# Chromatin organisation > DNA methylation > RNA-independent DNA methylation > chromatin remodeling factor (DDM1)

Organism: Oryza sativa Kitaake
Source: MapMan bin assignment (PLAZA 5.0)

Genes assigned to this bin (2):
- OsKitaake03g319200
- OsKitaake09g116200

Identifier: 12.5.2.1
Parent bin: Chromatin organisation > DNA methylation > RNA-independent DNA methylation
